EMBL GEMs Lactobacillus harbinensis DSM 16991: Inorganic Ion Transport and Metabolism
Organism: Lactobacillus harbinensis DSM 16991
29 reactions and 12 genes.
The model file names no subsystems; reactions are grouped by the subsystem or pathway that their identifiers have in BiGG, VMH, KEGG or MetaCyc, so a group may be only a fragment of its pathway.

1. Calcium / sodium antiporter (1:1) (CAt6pp)
   Calcium [cytosol] + Sodium [periplasm] <-> Sodium [cytosol] + Calcium [periplasm]
   Genes: WP_027829701.1

2. Chloride transport out via proton antiport (2:1) (periplasm) (CLt3_2pp)
   H+ [cytosol] + 2 Chloride [periplasm] -> 2 Chloride [cytosol] + H+ [periplasm]
   Genes: WP_027827503.1

3. Cuprous Oxidase (Cu+1) (CU1Opp), EC 1.16.3
   4 Cu+ + 4 H+ + O2 -> 4 Cu2+ + 2 H2O  (periplasm)
   Genes: WP_027828616.1

4. Copper (Cu+2) ABC transporter (periplasm) (CU2abcpp), EC 3.6.3.4
   ATP [cytosol] + Cu2+ [cytosol] + H2O [cytosol] -> ADP [cytosol] + H+ [cytosol] + Phosphate [cytosol] + Cu2+ [periplasm]
   Genes: FMM01_RS05840 [WP_027828483_1] or WP_035440283.1

5. Mercury (Hg+2) ABC transporter (periplasm) (HG2abcpp)
   ATP [cytosol] + H2O [cytosol] + Hg2+ [cytosol] -> ADP [cytosol] + H+ [cytosol] + Phosphate [cytosol] + Hg2+ [periplasm]
   Genes: FMM01_RS05840 [WP_027828483_1] or WP_035440283.1

6. Potassium transport in via proton symport (periplasm) (Kt2pp)
   H+ [periplasm] + Potassium [periplasm] -> H+ [cytosol] + Potassium [cytosol]
   Genes: WP_027828218.1 or WP_027829094.1

7. Magnesium (Mg+2) ABC transporter (ubtake, periplasm) (MG2uabcpp), EC 3.6.3.2
   ATP [cytosol] + H2O [cytosol] + Magnesium [periplasm] -> ADP [cytosol] + H+ [cytosol] + Magnesium [cytosol] + Phosphate [cytosol]
   Genes: WP_027829741.1 or WP_035440836.1 or WP_051225393.1

8. Sodium proton antiporter (H:NA is 1.5) (periplasm) (NAt3_1p5pp)
   2 Sodium [cytosol] + 3 H+ [periplasm] -> 3 H+ [cytosol] + 2 Sodium [periplasm]

9. Ammonia reversible transport (periplasm) (NH4tpp)
   Ammonium [periplasm] <-> Ammonium [cytosol]
   Genes: WP_027829263.1 (can also be spontaneous)

10. O2 transport via diffusion (periplasm) (O2tpp)
   O2 [periplasm] <-> O2 [cytosol]
   Genes: none (spontaneous)

11. Phosphate reversible transport via symport (periplasm) (PIt2rpp)
   H+ [periplasm] + Phosphate [periplasm] <-> H+ [cytosol] + Phosphate [cytosol]

12. Salmochelin S4 Fe III transport via ABC system periplasm (SALCHS4FEabcpp)
   ATP [cytosol] + H2O [cytosol] + Salmochelin-S4-Fe-III [periplasm] -> ADP [cytosol] + H+ [cytosol] + Phosphate [cytosol] + Salmochelin-S4-Fe-III [cytosol]

13. Salmochelin S4 Fe III reduction Fe III unloading (SALCHS4FER1)
   FADH2 + 2 Salmochelin-S4-Fe-III -> FAD + 2 Fe2+ + 2 H+ + 2 Salmochelin-S4  (cytosol)

14. Salmochelin S4 transport secretion periplasm (SALCHS4tex)
   H+ [periplasm] + Salmochelin-S4 [periplasm] -> H+ [cytosol] + Salmochelin-S4 [extracellular space]

15. Cadmium (Cd+2) ABC transporter (periplasm) (CD2abcpp), EC 3.6.3.46
   ATP [cytosol] + Cadmium [cytosol] + H2O [cytosol] -> ADP [cytosol] + H+ [cytosol] + Phosphate [cytosol] + Cadmium [periplasm]
   Genes: FMM01_RS05840 [WP_027828483_1] or WP_035440283.1

16. Cadmium (+2) transport in via permease (no H+) (CD2tpp)
   Cadmium [periplasm] -> Cadmium [cytosol]

17. Cadmium (Cd+2) transport out via proton antiport (periplasm) (CD2t3pp)
   Cadmium [cytosol] + H+ [periplasm] -> H+ [cytosol] + Cadmium [periplasm]
   Genes: FMM01_RS08075 [WP_027829675_1]

18. Cobalt (Co+2) ABC transporter (periplasm) (COBALT2abcpp)
   ATP [cytosol] + Co2+ [cytosol] + H2O [cytosol] -> ADP [cytosol] + H+ [cytosol] + Phosphate [cytosol] + Co2+ [periplasm]
   Genes: FMM01_RS05840 [WP_027828483_1] or WP_035440283.1

19. Cobalt II transport via ABC system periplasm I (Cobalt2abcppI)
   ATP [cytosol] + H2O [cytosol] + Co2+ [periplasm] -> ADP [cytosol] + Co2+ [cytosol] + H+ [cytosol] + Phosphate [cytosol]

20. Cobalt (Co+2) transport out via proton antiport (periplasm) (COBALT2t3pp)
   Co2+ [cytosol] + H+ [periplasm] -> H+ [cytosol] + Co2+ [periplasm]
   Genes: FMM01_RS08075 [WP_027829675_1]

21. Cobalt transport in via permease (no H+) (COBALT2tpp)
   Co2+ [periplasm] -> Co2+ [cytosol]

22. Manganese (Mn+2) transport out via proton antiport (periplasm) (MN2t3pp)
   Mn2+ [cytosol] + H+ [periplasm] -> H+ [cytosol] + Mn2+ [periplasm]
   Genes: FMM01_RS08075 [WP_027829675_1]

23. Manganese transport in via permease (no H+) (MN2tpp)
   Mn2+ [periplasm] -> Mn2+ [cytosol]

24. Nickle (Ni+2) ABC transporter (periplasm) (NI2abcpp), EC 3.6.3.24
   ATP [cytosol] + H2O [cytosol] + Nickel [cytosol] -> ADP [cytosol] + H+ [cytosol] + Phosphate [cytosol] + Nickel [periplasm]
   Genes: FMM01_RS05840 [WP_027828483_1] or WP_035440283.1

25. Nickel transport via ABC system (uptake, periplasm) (NI2uabcpp), EC 3.6.3.24
   ATP [cytosol] + H2O [cytosol] + Nickel [periplasm] -> ADP [cytosol] + H+ [cytosol] + Nickel [cytosol] + Phosphate [cytosol]
   Genes: WP_027829741.1

26. Nickle (Ni+2) transport out via proton antiport (periplasm) (NI2t3pp)
   Nickel [cytosol] + H+ [periplasm] -> H+ [cytosol] + Nickel [periplasm]
   Genes: FMM01_RS08075 [WP_027829675_1]

27. Zinc (Zn+2) ABC transporter, efflux (periplasm) (ZN2abcpp), EC 3.6.3.5
   ATP [cytosol] + H2O [cytosol] + Zinc [cytosol] -> ADP [cytosol] + H+ [cytosol] + Phosphate [cytosol] + Zinc [periplasm]
   Genes: FMM01_RS05840 [WP_027828483_1] or WP_035440283.1

28. Zinc transport in via permease (no H+) (ZN2tpp)
   Zinc [periplasm] -> Zinc [cytosol]

29. Zinc (Zn+2) transport out via proton antiport (periplasm) (ZN2t3pp)
   Zinc [cytosol] + H+ [periplasm] -> H+ [cytosol] + Zinc [periplasm]
   Genes: FMM01_RS08075 [WP_027829675_1]

Genes: WP_027829701.1, FMM01_RS05840, WP_035440283.1, FMM01_RS08075, WP_027827503.1, WP_027828616.1, WP_027828218.1, WP_027829094.1, WP_027829741.1, WP_035440836.1, WP_051225393.1, WP_027829263.1